Organism: Schrenkiella parvula
Source: MapMan bin assignment (PLAZA 5.0)

Genes assigned to this bin (1):
- Sp1g04940

MapMan bin: RNA processing > organelle machinery > RNA modification > C-to-U RNA editing > PPR-type RNA editing factor activities > RNA editing factor (MEF3)
Identifier: 16.11.3.3.4.4
Parent bin: RNA processing > organelle machinery > RNA modification > C-to-U RNA editing > PPR-type RNA editing factor activities
